# Ovarian steroidogenesis - Puma concolor (puma)
KEGG pathway pcoo04913
Organism: Puma concolor (puma) (Eukaryotes > Animals > Mammals > Carnivora)
The steps and any description are KEGG's general ones. This genome's genes are matched to them by orthology.
Class: Organismal Systems > Endocrine system

[Interactions and regulation (reference wiring, genes placed by orthology)]
CGA activates LHCGR.
LHCGR activates GNAS/112869430 [GNAS].
GNAS/112869430 [GNAS] activates ADCY1 group (ADCY1, ADCY2, ADCY3, ADCY4, ADCY5, ADCY6, ADCY7, ADCY8, ADCY9) and PLA2G4B group (PLA2G4B, PLA2G4F, PLA2G4D, PLA2G4E, PLA2G4A).
ADCY1 group activates 3',5'-Cyclic AMP.
3',5'-Cyclic AMP activates PRKACA/PRKACB, PLA2G4B group and ACOT4/112855821 [ACOT1_2_4]/112856491 [ACOT1_2_4].
PRKACA/PRKACB indirectly induces expression of STAR, CYP17A1 and 112872261 [HSD3B].
IGF1 activates IGF1R.
CGA/FSHB activates FSHR.
FSHR activates GNAS/112869430 [GNAS].
PRKACA/PRKACB indirectly induces expression of CYP19A1, 112867557 [AKR1C3] and HSD17B1/HSD17B7.

[Genes]
HSD17B1 (112854166): 17beta-estradiol 17-dehydrogenase [K00044; EC 1.1.1.62]
112872261: 3beta-hydroxy-Delta5-steroid dehydrogenase / steroid Delta-isomerase [K00070; EC 1.1.1.145, 5.3.3.1]
ALOX5 (112854352): arachidonate 5-lipoxygenase [K00461; EC 1.13.11.34]
CYP11A1 (112856210): cholesterol monooxygenase (side-chain-cleaving) [K00498; EC 1.14.15.6]
CYP17A1 (112854651): steroid 17alpha-monooxygenase / 17alpha-hydroxyprogesterone deacetylase [K00512; EC 1.14.14.19, 1.14.14.32]
ACOT4 (112855321): acyl-coenzyme A thioesterase 4 [K01068; EC 3.1.2.2]
112855821: acyl-coenzyme A thioesterase 1-like [K01068; EC 3.1.2.2]
112856491: acyl-coenzyme A thioesterase 1-like [K01068; EC 3.1.2.2]
112867557: aldo-keto reductase family 1 member C3 [K04119; EC 1.1.1.51, 1.1.1.188, 1.1.1.213, 1.1.1.357]
FSHR (112868823): follicle-stimulating hormone receptor isoform X1 [K04247]
LHCGR (112868946): lutropin-choriogonadotropic hormone receptor [K04248]
PRKACA (112852313): cAMP-dependent protein kinase catalytic subunit alpha [K04345; EC 2.7.11.11]
PRKACB (112871920): cAMP-dependent protein kinase catalytic subunit beta isoform X1 [K04345; EC 2.7.11.11]
INSR (112852904): insulin receptor [K04527; EC 2.7.10.1]
GNAS (112869078): guanine nucleotide-binding protein G(s) subunit alpha-like [K04632]
112869430: neuroendocrine secretory protein 55 [K04632]
IGF1R (112855479): insulin-like growth factor 1 receptor [K05087; EC 2.7.10.1]
FSHB (112865089): follitropin subunit beta [K05250]
IGF1 (112863499): insulin-like growth factor I isoform X1 [K05459]
BMP15 (112871234): bone morphogenetic protein 15 [K05498]
112855107: cytochrome P450 1A1 [K07408; EC 1.14.14.1]
CYP1B1 (112864309): cytochrome P450 1B1 [K07410; EC 1.14.14.1]
CYP2J2 (112871803): cytochrome P450 family 2 subfamily J [K07418; EC 1.14.14.1, 1.14.14.73, 1.14.14.74, 1.14.14.75]
CYP19A1 (112855925): aromatase [K07434; EC 1.14.14.14]
ADCY1 (112859788): adenylate cyclase type 1 [K08041; EC 4.6.1.1]
ADCY2 (112860207): adenylate cyclase type 2 [K08042; EC 4.6.1.1]
ADCY3 (112864041): adenylate cyclase type 3 isoform X1 [K08043; EC 4.6.1.1]
ADCY4 (112855238): adenylate cyclase type 4 [K08044; EC 4.6.1.1]
ADCY5 (112849881): adenylate cyclase type 5 [K08045; EC 4.6.1.1]
ADCY6 (112867731): adenylate cyclase type 6 [K08046; EC 4.6.1.1]
ADCY7 (112857348): adenylate cyclase type 7 [K08047; EC 4.6.1.1]
ADCY8 (112859389): adenylate cyclase type 8 [K08048; EC 4.6.1.1]
ADCY9 (112853291): adenylate cyclase type 9 [K08049; EC 4.6.1.1]
CGA (112862269): glycoprotein hormones alpha chain [K08522]
PTGS2 (112857635): prostaglandin-endoperoxide synthase 2 [K11987; EC 1.14.99.1]
LDLR (112852277): low-density lipoprotein receptor [K12473]
HSD17B7 (112864813): 17beta-estradiol 17-dehydrogenase / 3beta-hydroxysteroid 3-dehydrogenase [K13373; EC 1.1.1.62, 1.1.1.270]
SCARB1 (112870145): scavenger receptor class B member 1 [K13885]
PLA2G4B (112855015): cytosolic phospholipase A2 beta [K16342; EC 3.1.1.4]
PLA2G4F (112855609): cytosolic phospholipase A2 zeta [K16342; EC 3.1.1.4]
PLA2G4D (112856065): cytosolic phospholipase A2 delta [K16342; EC 3.1.1.4]
PLA2G4E (112856246): cytosolic phospholipase A2 epsilon [K16342; EC 3.1.1.4]
PLA2G4A (112857937): cytosolic phospholipase A2 [K16342; EC 3.1.1.4]
BMP6 (112853410): bone morphogenetic protein 6 [K16620]
STAR (112858921): steroidogenic acute regulatory protein, mitochondrial [K16931]
